UDP-alpha-D-glucuronate biosynthesis in Gluconobacter morbifer G707

Class: Nucleotide-sugar biosynthesis. Proteins placed by automatic annotation (unreviewed entries).

Sub-pathway: UDP-alpha-D-glucuronate from UDP-alpha-D-glucose
Step 1 of 1: UDP-glucose 6-dehydrogenase (EC 1.1.1.22). Genes: GMO_18020 (G6XJD0)
  UDP-alpha-D-glucose + 2 NAD(+) + H2O = UDP-alpha-D-glucuronate + 2 NADH + 3 H(+) [RHEA:23596]
